Phospholipid biosynthesis in Rubripirellula lacrimiformis K22.7

Genome GCF_007741535.1 (Planctomycetota); 6 of 8 orthologous groups present.

- PlsC, 1-acyl-sn-glycerol-3-phosphate acyltransferase (COG0204; EC 2.3.1.51): K227x_RS04955 (WP_145168445.1, 453 aa), K227x_RS05455 (WP_145168590.1, 214 aa), K227x_RS14030 (WP_145170352.1, 278 aa), K227x_RS16915 (WP_246145865.1, 764 aa), K227x_RS18440 (WP_145171791.1, 397 aa), K227x_RS20770 (WP_145172551.1, 202 aa), K227x_RS24085 (WP_246146181.1, 268 aa)
- CdsA, CDP-diglyceride synthetase (COG0575; EC 2.7.7.41): K227x_RS21350 (WP_246146017.1, 314 aa)
- Cls, Phosphatidylserine/phosphatidylglycerophosphate/cardiolipin synthase (COG1502; EC 2.7.8.8): K227x_RS01070 (WP_145167680.1, 477 aa), K227x_RS02325 (WP_145167891.1, 501 aa), K227x_RS06865 (WP_145168842.1, 531 aa), K227x_RS14360 (WP_145170460.1, 461 aa), K227x_RS25215 (WP_145174515.1, 462 aa)
- Psd, Phosphatidylserine decarboxylase (COG0688; EC 4.1.1.65): K227x_RS00085 (WP_145167365.1, 299 aa)
- PgsA, Phosphatidylglycerophosphate synthase (COG0558; EC 2.7.8.5): K227x_RS05470 (WP_145168593.1, 204 aa), K227x_RS19655 (WP_246145957.1, 197 aa)
- PgpB, Membrane-associated phospholipid phosphatase (COG0671; EC 3.1.3.27): K227x_RS14330 (WP_145170450.1, 243 aa)
Not found in this genome: PlsB (COG2937), PgpA (COG1267)
